Organism: Danio rerio

Receptors in cell-cell communication lists:
- fzd1+lrp5: listed by CellChatDB; WNT signalling; secreted signaling; KEGG: mmu04310; PMID 23209147
- fzd1+lrp6: listed by CellChatDB; WNT signalling; secreted signaling; KEGG: mmu04310; PMID 23209147
- fzd10+lrp5: listed by CellChatDB; WNT signalling; secreted signaling; KEGG: mmu04310; PMID 23209147
- fzd10+lrp6: listed by CellChatDB; WNT signalling; secreted signaling; KEGG: mmu04310; PMID 23209147
- fzd2+lrp5: listed by CellChatDB; WNT signalling; secreted signaling; KEGG: mmu04310; PMID 23209147
- fzd2+lrp6: listed by CellChatDB; WNT signalling; secreted signaling; KEGG: mmu04310; PMID 23209147
- fzd3a+lrp5: listed by CellChatDB; WNT signalling; secreted signaling; KEGG: mmu04310; PMID 23209147
- fzd3a+lrp6: listed by CellChatDB; WNT signalling; secreted signaling; KEGG: mmu04310; PMID 23209147
- fzd3b+lrp5: listed by CellChatDB; WNT signalling; secreted signaling; KEGG: mmu04310; PMID 23209147
- fzd3b+lrp6: listed by CellChatDB; WNT signalling; secreted signaling; KEGG: mmu04310; PMID 23209147
- fzd4: listed by ConnectomeDB2025; inferred from the human pair; PMID 28733458
- fzd4+lrp5: listed by CellChatDB; WNT signalling; secreted signaling; KEGG: mmu04310; PMID 23209147
- fzd4+lrp6: listed by CellChatDB; WNT signalling; secreted signaling; KEGG: mmu04310; PMID 23209147
- fzd5 (Frizzled-5): listed by ConnectomeDB2025; inferred from the human pair; PMID 28733458
- fzd5+lrp5: listed by CellChatDB; WNT signalling; secreted signaling; KEGG: mmu04310; PMID 23209147
- fzd5+lrp6: listed by CellChatDB; WNT signalling; secreted signaling; KEGG: mmu04310; PMID 23209147
- fzd6+lrp5: listed by CellChatDB; WNT signalling; secreted signaling; KEGG: mmu04310; PMID 23209147
- fzd6+lrp6: listed by CellChatDB; WNT signalling; secreted signaling; KEGG: mmu04310; PMID 23209147
- fzd7a+lrp5: listed by CellChatDB; WNT signalling; secreted signaling; KEGG: mmu04310; PMID 23209147
- fzd7a+lrp6: listed by CellChatDB; WNT signalling; secreted signaling; KEGG: mmu04310; PMID 23209147
- fzd7b+lrp5: listed by CellChatDB; WNT signalling; secreted signaling; KEGG: mmu04310; PMID 23209147
- fzd7b+lrp6: listed by CellChatDB; WNT signalling; secreted signaling; KEGG: mmu04310; PMID 23209147
- fzd8a: listed by ConnectomeDB2025; inferred from the human pair; PMID 28733458
- fzd8a+lrp5: listed by CellChatDB; WNT signalling; secreted signaling; KEGG: mmu04310; PMID 23209147
- fzd8a+lrp6: listed by CellChatDB; WNT signalling; secreted signaling; KEGG: mmu04310; PMID 23209147
- fzd8b+lrp5: listed by CellChatDB; WNT signalling; secreted signaling; KEGG: mmu04310; PMID 23209147
- fzd8b+lrp6: listed by CellChatDB; WNT signalling; secreted signaling; KEGG: mmu04310; PMID 23209147
- fzd9a+lrp5: listed by CellChatDB; WNT signalling; secreted signaling; KEGG: mmu04310; PMID 23209147
- fzd9a+lrp6: listed by CellChatDB; WNT signalling; secreted signaling; KEGG: mmu04310; PMID 23209147
- fzd9b+lrp5: listed by CellChatDB; WNT signalling; secreted signaling; KEGG: mmu04310; PMID 23209147
- fzd9b+lrp6: listed by CellChatDB; WNT signalling; secreted signaling; KEGG: mmu04310; PMID 23209147
- lrp6: listed by ConnectomeDB2025; inferred from the human pair; PMID 12900447, 33545636
- ptk7b: listed by ConnectomeDB2025; inferred from the human pair; PMID 21772251
- ror2: listed by ConnectomeDB2025; inferred from the human pair; PMID 30060804

Ligand: wnt8a
Protein name: Protein Wnt-8a